Galactose metabolism in Metabacillus litoralis

Class: Carbohydrate metabolism. Proteins placed by automatic annotation (unreviewed entries).

Member: galactokinase (EC 2.7.1.6). Genes: galK (A6K24_10175, A0A179SMN6), galK (FS935_16365, A0A5C6VZE4)
  alpha-D-galactose + ATP = alpha-D-galactose 1-phosphate + ADP + H(+) [RHEA:13553]
Member: UDP-glucose--hexose-1-phosphate uridylyltransferase (EC 2.7.7.12). Genes: galT (A6K24_10165, A0A179SRQ4), galT (FS935_16355, A0A5C6VXZ2)
  alpha-D-galactose 1-phosphate + UDP-alpha-D-glucose = alpha-D-glucose 1-phosphate + UDP-alpha-D-galactose [RHEA:13989]
Member: UDP-glucose 4-epimerase (EC 5.1.3.2). Genes: A6K24_10170 (A0A179SNP6), A6K24_06480 (A0A179SUF8), A6K24_17605 (A0A179T3A9), galE (FS935_16360, A0A5C6W112), galE (FS935_04690, A0A5C6W4P4)
  UDP-alpha-D-glucose = UDP-alpha-D-galactose [RHEA:22168]
